Organism: Schizosaccharomyces pombe

Inferred computationally, by protein orthology, from the curated human pathway; names of forms and residue numbers follow that pathway's proteins.

Steps:

Reaction 1: Association of Nek2A with MCC:APC/C
NEK2 (fin1) + MCC:APC/C complex => Nek2A:MCC:APC/C complex
Compartment: cytosol
Where:
  MCC:APC/C complex = complex of phosphorylated anaphase promoting complex (APC/C), hBUBR1:hBUB3:MAD2*:CDC20 complex
  phosphorylated anaphase promoting complex (APC/C) = complex of apc5, Ghost homologue of ANAPC15, Ghost homologue of UBE2S, Ghost homologue of CDC26, cut9, apc11, cut20, cut23, cut4, Ghost homologue of ANAPC7, ubc11, nuc2, ubc14, apc2, ubc4, Ghost homologue of ANAPC16, apc10
  hBUBR1:hBUB3:MAD2*:CDC20 complex = complex of slp1, BUB1B, BUB3, mad2
  Nek2A:MCC:APC/C complex = complex of NEK2 (fin1), MCC:APC/C complex
Evidence (PubMed): 16648845, 11742988

Members (17): apc10, apc11, apc2, apc5, bub1, bub3, cut20, cut23, cut4, cut9, fin1, mad2, nuc2, slp1, ubc11, ubc14, ubc4

These steps make up the pathway: APC-Cdc20 mediated degradation of Nek2A
Reactome R-SPO-179409; GO: regulation of exit from mitosis (GO:0007096)

Part of: APC:Cdc20 mediated degradation of cell cycle proteins prior to satisfation of the cell cycle checkpoint

Evidence (PubMed): 16648845, 11742988